Organism: Lotus japonicus
Source: MapMan bin assignment (PLAZA 5.0)

Subunit alpha (2):
Lj5g0024279, Lj6g0016243

Subunit beta (1):
Lj2g0017484

MapMan bin: Amino acid metabolism > biosynthesis > shikimate family > tryptophan > anthranilate synthase heterodimer
Identifier: 4.1.5.3.1
Parent bin: Amino acid metabolism > biosynthesis > shikimate family > tryptophan
Child terms with annotated genes: Amino acid metabolism > biosynthesis > shikimate family > tryptophan > anthranilate synthase heterodimer > subunit alpha (2); Amino acid metabolism > biosynthesis > shikimate family > tryptophan > anthranilate synthase heterodimer > subunit beta (1)
